DNA replication in Protomyces lactucae-debilis

Class: Genetic information processing. Proteins placed by automatic annotation (unreviewed entries).

Member: ribonucleoside-diphosphate reductase (EC 1.17.4.1). Genes: BCR37DRAFT_357022 (A0A1Y2FGH5)
  a 2'-deoxyribonucleoside 5'-diphosphate + [thioredoxin]-disulfide + H2O = a ribonucleoside 5'-diphosphate + [thioredoxin]-dithiol [RHEA:23252]
